Organism: Epichloe festucae Fl1. Proteins placed by automatic annotation (unreviewed entries).

Sub-pathway: L-homoserine from L-aspartate
Step 2 of 3: aspartate-semialdehyde dehydrogenase (EC 1.2.1.11). Genes: C2857_003907 (A0A7U3SNA7)
  L-aspartate 4-semialdehyde + phosphate + NADP(+) = 4-phospho-L-aspartate + NADPH + H(+) [RHEA:24284]
Step 3 of 3: homoserine dehydrogenase (EC 1.1.1.3). Genes: C2857_002839 (A0A7U3Q0A6)
  L-homoserine + NADP(+) = L-aspartate 4-semialdehyde + NADPH + H(+) [RHEA:15761]

Pathway: L-methionine biosynthesis via de novo pathway (amino-acid biosynthesis) in Epichloe festucae Fl1.
